Organism: Candidatus Termititenax persephonae. Proteins placed by automatic annotation (unreviewed entries).

Sub-pathway: CoA from (R)-pantothenate
Step 1 of 5: pantothenate kinase (EC 2.7.1.33). Genes: coaX (NO2_1074, A0A388THD6)
  (R)-pantothenate + ATP = (R)-4'-phosphopantothenate + ADP + H(+) [RHEA:16373]
Step 3 of 5: phosphopantothenoylcysteine decarboxylase (EC 4.1.1.36); phosphopantothenate--cysteine ligase (CTP) (EC 6.3.2.5). Genes: coaBC (NO2_0108, A0A388TEH2)
  N-[(R)-4-phosphopantothenoyl]-L-cysteine + H(+) = (R)-4'-phosphopantetheine + CO2 [RHEA:16793]
  (R)-4'-phosphopantothenate + L-cysteine + CTP = N-[(R)-4-phosphopantothenoyl]-L-cysteine + CMP + diphosphate + H(+) [RHEA:19397]
Step 4 of 5: pantetheine-phosphate adenylyltransferase (EC 2.7.7.3). Genes: coaD (NO2_1170, A0A388THL8)
  (R)-4'-phosphopantetheine + ATP + H(+) = 3'-dephospho-CoA + diphosphate [RHEA:19801]
Step 5 of 5: dephospho-CoA kinase (EC 2.7.1.24). Genes: coaE (NO2_1679, A0A388TJ00)
  3'-dephospho-CoA + ATP = ADP + CoA + H(+) [RHEA:18245]

Pathway: coenzyme A biosynthesis (cofactor biosynthesis) in Candidatus Termititenax persephonae.
